# Cell wall organisation > cell wall proteins > hydroxyproline-rich glycoprotein activities > arabinogalactan-protein activities > arabinogalactan protein glycosylation > hydroxyproline O-galactosyltransferase (GALT)

Organism: Triticum turgidum
Source: MapMan bin assignment (PLAZA 5.0)

Genes assigned to this bin (13):
TRITD4Av1G197810 TRITD1Bv1G010890 TRITD5Av1G223700 TRITD7Bv1G118670 TRITD5Bv1G223100 TRITD7Av1G160530 TRITD1Av1G021720 TRITD5Av1G223280 TRITD5Bv1G016020 TRITD1Av1G007710 TRITD4Bv1G009090 TRITD1Bv1G025150 TRITD5Av1G016710

Identifier: 21.4.1.1.5.1
Parent bin: Cell wall organisation > cell wall proteins > hydroxyproline-rich glycoprotein activities > arabinogalactan-protein activities > arabinogalactan protein glycosylation
